Gut microbiome atlas model msp_0217: Nitrogen metabolism
Organism: Bacteroides ndongoniae (metagenomic species pangenome msp_0217)
5 reactions.
The model file names no subsystems; reactions are grouped by the subsystem or pathway that their identifiers have in BiGG, VMH, KEGG or MetaCyc, so a group may be only a fragment of its pathway.

reaction | equation | compartment | EC | gene rule | PMID
Carbonic acid hydro-lyase | H+ + H2CO3 ⇌ H2O + CO2 | cytosol | 4.2.1.1 | - | -
Ammonia:(acceptor) oxidoreductase | NADH + 2 H+ + Hydroxylamine → H2O + NAD + NH3 | cytosol | 1.7.1.10, 1.7.99.1 | - | -
ATP:carbamate phosphotransferase | ADP + Carbamoylphosphate → ATP + H+ + Carbamate | cytosol | 2.7.2.2 | - | -
ammonium-hydroxide:NADP+ oxidoreductase | H2O + 3 NAD + NH4OH → 3 NADH + 3 H+ + Nitrite | cytosol | 1.7.1.4 | - | -
Ammonia:ferredoxin oxidoreductase | 8 H+ + Nitrite + 6 Reducedferredoxin → 2 H2O + NH3 + 6 Oxidizedferredoxin | cytosol | 1.7.7.1 | - | -